Enzyme: Mknk1
Organism: Rattus norvegicus (translated from human by orthology)
Modification: phosphorylation
Protein name: MAP kinase-interacting serine/threonine-protein kinase 1

Substrates and sites (the sources may list a subunit or partner of the modifying enzyme):
1. Eif4e: Ser209 [SIGNOR; PMID 17724079]
2. Pla2g4a: Ser727 [SIGNOR; PMID 10978317]